Pathway: Streptomycin biosynthesis - Erwinia sp. E602
KEGG pathway erwe00521
Organism: Erwinia sp. E602 (Prokaryotes > Bacteria > Enterobacteria > Erwinia)
The steps and any description are KEGG's general ones. This genome's genes are matched to them by orthology.
Class: Metabolism > Biosynthesis of other secondary metabolites

Streptomycin is an aminocyclitol-aminoglycoside antibiotic produced by Streptomyces griseus. Streptomycin consists of aminocyclitol (streptidine), 6-deoxyhexose (streptose), and N-methyl-L-glucosamine moieties, which are formed by independent biosynthetic pathways. All of the moieties are derived from D-glucose. The streptidine moiety is synthesized via myo-inositol, which is then oxidized at C-1 and transaminated to give scyllo-inosamine. After phosphorylation, the compound is transamidinated by arginine. The same procedure is repeated at the C-3 position. The streptose moiety is made from D-glucose via a dTDP-glucose pathway. The exact biosynthetic route for the N-methyl-L-glucosamine moiety is unknown, though the biosynthetic gene cluster have been proposed.

## dTDP-L-Rha biosynthesis, Glc-1P => dTDP-L-Rha (module M00793, complete in this genome)
Step 1: D-Glucose 1-phosphate => dTDP-glucose. dTTP + D-Glucose 1-phosphate <=> Diphosphate + dTDP-glucose (R02328, EC 2.7.7.24). Catalysed by glucose-1-phosphate thymidylyltransferase: rfbA (GKQ23_09090).
Step 2: dTDP-glucose => dTDP-4-oxo-6-deoxy-D-glucose. dTDP-glucose <=> dTDP-4-oxo-6-deoxy-D-glucose + H2O (R06513, EC 4.2.1.46). Catalysed by dTDP-glucose 4,6-dehydratase: rfbB (GKQ23_09080).
Step 3: dTDP-4-oxo-6-deoxy-D-glucose <=> dTDP-4-dehydro-beta-L-rhamnose (R06514, EC 5.1.3.13). Catalysed by dTDP-4-dehydrorhamnose 3,5-epimerase: rfbC (GKQ23_09095).
Step 4: dTDP-4-dehydro-beta-L-rhamnose => dTDP-L-rhamnose. dTDP-L-rhamnose + NADP+ <=> dTDP-4-dehydro-beta-L-rhamnose + NADPH + H+ (R02777, EC 1.1.1.133). Catalysed by dTDP-4-dehydrorhamnose reductase: rfbD (GKQ23_09085).

## Further reactions
D-Glucose 1-phosphate <=> D-Glucose 6-phosphate (R08639, EC 5.4.2.2). Catalysed by phosphoglucomutase: GKQ23_17410.
1D-myo-Inositol 3-phosphate => myo-Inositol. 1D-myo-Inositol 3-phosphate + H2O <=> myo-Inositol + Orthophosphate (R01187, EC 3.1.3.25). Catalysed by myo-inositol-1(or 4)-monophosphatase: suhB (GKQ23_06935), GKQ23_09565.
myo-Inositol => 2,4,6/3,5-Pentahydroxycyclohexanone. myo-Inositol + NAD+ <=> 2,4,6/3,5-Pentahydroxycyclohexanone + NADH + H+ (R01183, EC 1.1.1.18). Catalysed by myo-inositol 2-dehydrogenase / D-chiro-inositol 1-dehydrogenase: GKQ23_02370, GKQ23_02510, iolG (GKQ23_10135), GKQ23_11705.
D-Glucose => D-Glucose 6-phosphate. ATP + D-Glucose <=> ADP + D-Glucose 6-phosphate (R00299, EC 2.7.1.2). Catalysed by glucokinase: GKQ23_07660.

## Modules complete in this genome
dTDP-L-Rha biosynthesis, Glc-1P => dTDP-L-Rha (M00793)
